Glycosaminoglycan degradation - Anopheles arabiensis
KEGG pathway aara00531
Organism: Anopheles arabiensis (Eukaryotes > Animals > Insects > Diptera)
The steps and any description are KEGG's general ones. This genome's genes are matched to them by orthology.
Class: Metabolism > Glycan biosynthesis and metabolism

## Dermatan sulfate degradation (module M00076, complete in this genome)
1) Dermatan sulfate => (GalNAc)2 (GlcA)1 (LIdoA)1 (S)3. Reaction R07820. No gene is listed for this step.
2) (GalNAc)2 (GlcA)1 (LIdoA)1 (S)3 => (GalNAc)2 (GlcA)1 (LIdoA)1 (S)2. G13041 + H2O <=> G13042 + Sulfate (R07821, EC 3.1.6.13). Catalysed by iduronate 2-sulfatase: Ids (120906700).
3) (GalNAc)2 (GlcA)1 (LIdoA)1 (S)2 => (GalNAc)2 (GlcA)1 (S)2. G13042 + H2O <=> G12336 + L-Iduronic acid (R07822, EC 3.2.1.76). Catalysed by L-iduronidase: 120902926.
4) (GalNAc)2 (GlcA)1 (S)2 => (GalNAc)2 (GlcA)1 (S)1. G12336 + H2O <=> G13043 + Sulfate (R07823, EC 3.1.6.12). Catalysed by arylsulfatase B: 120899659, 120902632, 120903652.
5) (GalNAc)2 (GlcA)1 (S)1 => DWA-2. G13043 + H2O <=> DWA-2 + N-Acetylgalactosamine (R07824, EC 3.2.1.35). Catalysed by hyaluronoglucosaminidase: 120902874.

## Heparan sulfate degradation (module M00078, partly present)
1) Heparan sulfate <=> (GlcA)2 (GlcN)1 (GlcNAc)1 (LIdoA)1 (S)4. Reaction R07811. No gene is listed for this step.
2) (GlcA)2 (GlcN)1 (GlcNAc)1 (LIdoA)1 (S)4 => (GlcA)2 (GlcN)1 (GlcNAc)1 (LIdoA)1 (S)3. G13034 + H2O <=> G13035 + Sulfate (R07812, EC 3.1.6.13). Catalysed by iduronate 2-sulfatase: Ids.
3) (GlcA)2 (GlcN)1 (GlcNAc)1 (LIdoA)1 (S)3 => (GlcA)2 (GlcN)1 (GlcNAc)1 (S)3. G13035 + H2O <=> G13036 + L-Iduronic acid (R07813, EC 3.2.1.76). Catalysed by L-iduronidase: 120902926.
4) (GlcA)2 (GlcN)1 (GlcNAc)1 (S)3 => (GlcA)2 (GlcN)1 (GlcNAc)1 (S)2. G13036 + H2O <=> G13037 + Sulfate (R07814, EC 3.10.1.1). Catalysed by N-sulfoglucosamine sulfohydrolase: Sgsh (120893958).
5) (GlcA)2 (GlcN)1 (GlcNAc)1 (S)2 => (GlcA)2 (GlcNAc)2 (S)2. Acetyl-CoA + G13037 <=> CoA + G13038 (R07815, EC 2.3.1.78). Catalysed by heparan-alpha-glucosaminide N-acetyltransferase: Hgsnat (120896592).
6) (GlcA)2 (GlcNAc)2 (S)2 => (GlcA)2 (GlcNAc)1 (S)2. G13038 + H2O <=> G13039 + N-Acetyl-D-glucosamine (R07816, EC 3.2.1.50). Catalysed by alpha-N-acetylglucosaminidase: Naglu (120901003).
7) (GlcA)2 (GlcNAc)1 (S)2 => (GlcA)2 (GlcNAc)1 (S)1. Reaction R07817. No gene is listed for this step.
8) (GlcA)2 (GlcNAc)1 (S)1 => (GlcA)1 (GlcNAc)1 (S)1. G13040 + H2O <=> G09660 + D-Glucuronate (R07818, EC 3.2.1.31). Catalysed by beta-glucuronidase: 120900988.
9) (GlcA)1 (GlcNAc)1 (S)1 => (GlcA)1 (GlcNAc)1. G09660 + H2O <=> G02632 + Sulfate (R07819, EC 3.1.6.14). Catalysed by N-acetylglucosamine-6-sulfatase: 120895838.

## Keratan sulfate degradation (module M00079, partly present)
1) Keratan sulfate => (Gal)2 (GlcNAc)2 (S)3. Reaction R07805. No gene is listed for this step.
2) (Gal)2 (GlcNAc)2 (S)3 => (Gal)2 (GlcNAc)2 (S)2. Reaction R07806. No gene is listed for this step.
3) (Gal)2 (GlcNAc)2 (S)2 => (Gal)1 (GlcNAc)2 (S)2. G01977 + H2O <=> G13073 + D-Galactose (R07807, EC 3.2.1.23). Catalysed by beta-galactosidase: 120898878, 120901925, 120901943.
4) (Gal)1 (GlcNAc)2 (S)2 => (Gal)1 (GlcNAc)2 (S)1. G13073 + H2O <=> G13074 + Sulfate (R07808, EC 3.1.6.14). Catalysed by N-acetylglucosamine-6-sulfatase: 120895838.
5) (Gal)1 (GlcNAc)2 (S)1 => (Gal)1 (GlcNAc)1 (S)1. G13074 + H2O <=> G01391 + N-Acetyl-D-glucosamine (R07809, EC 3.2.1.52). Catalysed by hexosaminidase: Hexo2 (120897845), 120903099, Hexo1 (120908856).
  Alternative to steps 4-5: (Gal)1 (GlcNAc)2 (S)2 => (Gal)1 (GlcNAc)1 (S)1. G13073 + H2O <=> G01391 + N-Acetyl-D-glucosamine 6-sulfate (R07810, EC 3.2.1.52). Catalysed by hexosaminidase: Hexo2, 120903099, Hexo1.

## Further reactions
  (GalNAc)2 (GlcA)1 (S)2 => DWA-2. G12336 + H2O <=> DWA-2 + N-Acetylgalactosamine 4-sulfate (R07825, EC 3.2.1.35). Catalysed by hyaluronoglucosaminidase: 120902874.
  Hyaluronic acid => (GlcA)2 (GlcNAc)2. Hyaluronic acid + H2O <=> Hyaluronic acid + G00526 (R10905, EC 3.2.1.35). Catalysed by hyaluronoglucosaminidase: 120902874.
  (GlcA)2 (GlcNAc)2 => (GlcA)1 (GlcNAc)2. G00526 + H2O <=> G00711 + D-Glucuronate (R10830, EC 3.2.1.31). Catalysed by beta-glucuronidase: 120900988.

## Modules complete in this genome
  Dermatan sulfate degradation (M00076)
